A KEGG organism pathway
Organism: Dokdonia sp. 4H-3-7-5 (Prokaryotes > Bacteria > Bacteroidota > Dokdonia)
Derived from the reference map by orthology, which does not show that the pathway is active here.

[Genes]
  Krodi_0950: DNA polymerase III, epsilon subunit [K02342; EC 2.7.7.7]
  Krodi_2713: DNA polymerase III, epsilon subunit [K02342; EC 2.7.7.7]
  Krodi_0401: Exonuclease RNase T and DNA polymerase III [K02342; EC 2.7.7.7]
  Krodi_0412: DNA polymerase III, epsilon subunit [K02342; EC 2.7.7.7]
  Krodi_2329: Excinuclease ABC C subunit domain protein [K02342; EC 2.7.7.7]
  Krodi_0851: DNA polymerase III, alpha subunit [K02337; EC 2.7.7.7]
  Krodi_2876: DNA polymerase III, subunits gamma and tau [K02343; EC 2.7.7.7]
  Krodi_1178: DNA polymerase III subunit delta' [K02341; EC 2.7.7.7]
  Krodi_0081: DNA polymerase III, delta subunit [K02340; EC 2.7.7.7]
  Krodi_2917: DNA polymerase III, beta subunit [K02338; EC 2.7.7.7]
  Krodi_1799: replicative DNA helicase [K02314; EC 5.6.2.3]
  Krodi_1875: DNA primase [K02316; EC 2.7.7.101]
  Krodi_0902: single-strand binding protein [K03111]
  Krodi_1381: single-strand binding protein [K03111]
  Krodi_1105: ribonuclease H-related protein [K03469; EC 3.1.26.4]
  Krodi_1642: Ribonuclease H [K03470; EC 3.1.26.4]
  Krodi_0680: DNA polymerase I [K02335; EC 2.7.7.7]
  Krodi_0432: DNA ligase, NAD-dependent [K01972; EC 6.5.1.2]

The pathway described above: DNA replication - Dokdonia sp. 4H-3-7-5
KEGG pathway kdi03030
Class: Genetic Information Processing > Replication and repair
